Nucleotide metabolism > purines > catabolism > NSH1-NSH2 nucleoside hydrolase heterodimer > component NSH1
Lupinus albus, MapMan bin assignment (PLAZA 5.0)

Identifier: 6.1.5.3.1
Parent bin: Nucleotide metabolism > purines > catabolism > NSH1-NSH2 nucleoside hydrolase heterodimer

Genes assigned to this bin (2):
- Lalb_Chr01g0018241
- Lalb_Chr20g0112031
